EMBL GEMs Thiomicrorhabdus arctica DSM 13458: Purine metabolism
Organism: Thiomicrorhabdus arctica DSM 13458
3 reactions.
The model file names no subsystems; reactions are grouped by the subsystem or pathway that their identifiers have in BiGG, VMH, KEGG or MetaCyc, so a group may be only a fragment of its pathway.

- Allantoin [extracellular space] + H+ [extracellular space] <=> Allantoin [cytosol] + H+ [cytosol]. Allantoin transport in via proton symport, no gene assigned.
- ATP + Deoxyadenosine => ADP + DAMP + H+ in the cytosol. Deoxyadenosine kinase (EC 2.7.1.76), no gene assigned.
- ATP + Deoxyguanosine => ADP + DGMP + H+ in the cytosol. Deoxyguanosine kinase (EC 2.7.1.113, 2.7.1.145, 2.7.1.74), no gene assigned.